CDP-diacylglycerol biosynthesis in Alteribacillus bidgolensis

Class: Phospholipid metabolism. Proteins placed by automatic annotation (unreviewed entries).

Sub-pathway: CDP-diacylglycerol from sn-glycerol 3-phosphate
Step 3 of 3: phosphatidate cytidylyltransferase (EC 2.7.7.41). Genes: SAMN05216352_103394 (A0A1G8GH02)
  a 1,2-diacyl-sn-glycero-3-phosphate + CTP + H(+) = a CDP-1,2-diacyl-sn-glycerol + diphosphate [RHEA:16229]
